A KEGG organism pathway
Organism: Parafrankia sp. EAN1pec (Prokaryotes > Bacteria > Actinomycetota > Parafrankia)
The steps and any description are KEGG's general ones. This genome's genes are matched to them by orthology.

Reaction sequence 1
1) L-Valine <=> 3-Methyl-2-oxobutanoic acid. L-Valine + 2-Oxoglutarate <=> 3-Methyl-2-oxobutanoic acid + L-Glutamate (R01214, EC 2.6.1.42). Catalysed by branched-chain amino acid aminotransferase: Franean1_1099.
2) 3-Methyl-2-oxobutanoic acid => 2-Dehydropantoate. 5,10-Methylenetetrahydrofolate + 3-Methyl-2-oxobutanoic acid + H2O <=> Tetrahydrofolate + 2-Dehydropantoate (R01226, EC 2.1.2.11). Catalysed by 3-methyl-2-oxobutanoate hydroxymethyltransferase: Franean1_1762.
3) 2-Dehydropantoate <=> (R)-Pantoate. (R)-Pantoate + NADP+ <=> 2-Dehydropantoate + NADPH + H+ (R02472, EC 1.1.1.169). Catalysed by 2-dehydropantoate 2-reductase: Franean1_2219.
4) New starting compound: L-Aspartate => beta-Alanine. L-Aspartate <=> beta-Alanine + CO2 (R00489, EC 4.1.1.11). Catalysed by aspartate 1-decarboxylase: Franean1_0199.
5) (R)-Pantoate + beta-Alanine => Pantothenate. ATP + (R)-Pantoate + beta-Alanine <=> AMP + Diphosphate + Pantothenate (R02473, EC 6.3.2.1). Catalysed by pantoate--beta-alanine ligase: Franean1_0200.

Reaction sequence 2
1) Pantothenate => D-4'-Phosphopantothenate. ATP + Pantothenate <=> ADP + D-4'-Phosphopantothenate (R03018, EC 2.7.1.33). Catalysed by type III pantothenate kinase: Franean1_0196.
2) D-4'-Phosphopantothenate => (R)-4'-Phosphopantothenoyl-L-cysteine. CTP + D-4'-Phosphopantothenate + L-Cysteine <=> CMP + Diphosphate + (R)-4'-Phosphopantothenoyl-L-cysteine (R04231, EC 6.3.2.5). Catalysed by phosphopantothenoylcysteine decarboxylase / phosphopantothenate---cysteine ligase: Franean1_1715.
3) (R)-4'-Phosphopantothenoyl-L-cysteine => Pantetheine 4'-phosphate. (R)-4'-Phosphopantothenoyl-L-cysteine <=> Pantetheine 4'-phosphate + CO2 (R03269, EC 4.1.1.36). Catalysed by phosphopantothenoylcysteine decarboxylase / phosphopantothenate---cysteine ligase: Franean1_1715.
4) Pantetheine 4'-phosphate <=> Dephospho-CoA. ATP + Pantetheine 4'-phosphate <=> Diphosphate + Dephospho-CoA (R03035, EC 2.7.7.3). Catalysed by pantetheine-phosphate adenylyltransferase: Franean1_1134.
5) Dephospho-CoA => CoA. ATP + Dephospho-CoA <=> ADP + CoA (R00130, EC 2.7.1.24). Catalysed by dephospho-CoA kinase: Franean1_2048.

Further reactions
* 3-Aminopropanal => beta-Alanine. 3-Aminopropanal + NAD+ + H2O <=> beta-Alanine + NADH + H+ (R00904, EC 1.2.1.3). Catalysed by aldehyde dehydrogenase (NAD+): Franean1_0346, Franean1_0618, Franean1_1787, Franean1_2715, Franean1_3281, Franean1_3699, Franean1_4287, Franean1_4456, Franean1_4515, Franean1_4526, Franean1_4593, Franean1_4733, Franean1_5389, Franean1_6855, Franean1_6857, Franean1_7185.
* Pyruvate => (S)-2-Acetolactate. (S)-2-Acetolactate + CO2 <=> 2 Pyruvate (R00226, EC 2.2.1.6). Catalysed by acetolactate synthase I/II/III large subunit: Franean1_1090, Franean1_3698, Franean1_3715; acetolactate synthase I/III small subunit: Franean1_1091.
* (S)-2-Acetolactate => (R)-2,3-Dihydroxy-3-methylbutanoate. (R)-2,3-Dihydroxy-3-methylbutanoate + NADP+ <=> (S)-2-Acetolactate + NADPH + H+ (R04439, EC 1.1.1.86). Catalysed by ketol-acid reductoisomerase: Franean1_1092.
* (R)-2,3-Dihydroxy-3-methylbutanoate => 3-Methyl-2-oxobutanoic acid. (R)-2,3-Dihydroxy-3-methylbutanoate <=> 3-Methyl-2-oxobutanoic acid + H2O (R04441, EC 4.2.1.9). Catalysed by dihydroxy-acid dehydratase: Franean1_7305.
* 5,6-Dihydrouracil => 3-Ureidopropionate. 5,6-Dihydrouracil + H2O <=> 3-Ureidopropionate (R02269, EC 3.5.2.2). Catalysed by dihydropyrimidinase: Franean1_5731.
* 3-Ureidopropionate => beta-Alanine. 3-Ureidopropionate + H2O <=> beta-Alanine + CO2 + Ammonia (R00905, EC 3.5.1.6). Catalysed by beta-ureidopropionase: Franean1_5732.
* Pantetheine => Pantetheine 4'-phosphate. ATP + Pantetheine <=> ADP + Pantetheine 4'-phosphate (R02971, EC 2.7.1.33). Catalysed by type III pantothenate kinase: Franean1_0196.
* N-((R)-Pantothenoyl)-L-cysteine => (R)-4'-Phosphopantothenoyl-L-cysteine. ATP + N-((R)-Pantothenoyl)-L-cysteine <=> ADP + (R)-4'-Phosphopantothenoyl-L-cysteine (R04391, EC 2.7.1.33). Catalysed by type III pantothenate kinase: Franean1_0196.

Compounds on the reference map, across all species
CoA; Pyruvate; L-Aspartate; Adenosine 3',5'-bisphosphate; L-Cysteine; beta-Alanine; Uracil; 3-Methyl-2-oxobutanoic acid; L-Valine; Acyl-carrier protein; 5,6-Dihydrouracil; (R)-Pantoate; Spermine; Pantetheine; Pantothenate; Dephospho-CoA; 2-Dehydropantoate; (R)-4-Dehydropantoate; (R)-3,3-Dimethylmalate; Pantetheine 4'-phosphate; 3-Ureidopropionate; D-4'-Phosphopantothenate; Apo-[acyl-carrier protein]; N-((R)-Pantothenoyl)-L-cysteine; (R)-2,3-Dihydroxy-3-methylbutanoate; (R)-4'-Phosphopantothenoyl-L-cysteine; 3-Aminopropanal; Pantothenol; (S)-2-Acetolactate; (R)-4-Phosphopantoate

Name of this pathway: Pantothenate and CoA biosynthesis - Parafrankia sp. EAN1pec
KEGG pathway fre00770
Class: Metabolism > Metabolism of cofactors and vitamins

Modules complete in this genome
* Valine/isoleucine biosynthesis, pyruvate => valine / 2-oxobutanoate => isoleucine (M00019)
* Pantothenate biosynthesis, valine/L-aspartate => pantothenate (M00119)
* Coenzyme A biosynthesis, pantothenate => CoA (M00120)

Related pathways
* Glycolysis / Gluconeogenesis; Pyrimidine metabolism; Alanine, aspartate and glutamate metabolism; Cysteine and methionine metabolism; Arginine and proline metabolism; beta-Alanine metabolism; Propanoate metabolism
